A KEGG organism pathway
Organism: Rhizobiales bacterium NRL2 (Prokaryotes > Bacteria > Alphaproteobacteria > unclassified Rhizobiales)
The steps and any description are KEGG's general ones. This genome's genes are matched to them by orthology.

Reaction sequence 1 (genes listed for only part of it)
Step 1: Phosphatidate => CDP-diacylglycerol. CTP + Phosphatidate <=> Diphosphate + CDP-diacylglycerol (R01799, EC 2.7.7.41). Catalysed by phosphatidate cytidylyltransferase: TEF_10990.
Step 2: CDP-diacylglycerol => Phosphatidylserine. Reaction R01800. No gene is listed for this step.
Step 3: Phosphatidylserine => Phosphatidylethanolamine. Phosphatidylserine <=> Phosphatidylethanolamine + CO2 (R02055, EC 4.1.1.65). Catalysed by phosphatidylserine decarboxylase: TEF_07510.

Further reactions
* sn-Glycerol 3-phosphate <=> Glycerone phosphate. sn-Glycerol 3-phosphate + NAD+ <=> Glycerone phosphate + NADH + H+ (R00842, EC 1.1.1.94). Catalysed by glycerol-3-phosphate dehydrogenase (NAD(P)+): TEF_06470.
* 1-Acyl-sn-glycerol 3-phosphate => Phosphatidate. Phosphatidate + CoA <=> 1-Acyl-sn-glycerol 3-phosphate + Acyl-CoA (R02241, EC 2.3.1.51). Catalysed by 1-acyl-sn-glycerol-3-phosphate acyltransferase: TEF_09115.
* sn-Glycerol 3-phosphate <=> Glycerone phosphate. sn-Glycerol 3-phosphate + NADP+ <=> Glycerone phosphate + NADPH + H+ (R00844, EC 1.1.1.94). Catalysed by glycerol-3-phosphate dehydrogenase (NAD(P)+): TEF_06470.
* sn-Glycerol 3-phosphate <=> Glycerone phosphate. sn-Glycerol 3-phosphate + FAD <=> Glycerone phosphate + FADH2 (R00848, EC 1.1.5.3). Catalysed by glycerol-3-phosphate dehydrogenase: TEF_18440, TEF_10040; glycerol-3-phosphate dehydrogenase subunit C: TEF_08050.
* sn-Glycerol 3-phosphate => 1-Acyl-sn-glycerol 3-phosphate. Acyl phosphate + sn-Glycerol 3-phosphate <=> 1-Acyl-sn-glycerol 3-phosphate + Orthophosphate (R12241, EC 2.3.1.275). Catalysed by acyl phosphate:glycerol-3-phosphate acyltransferase: TEF_16995.
* CDP-diacylglycerol => Phosphatidylglycerophosphate. CDP-diacylglycerol + sn-Glycerol 3-phosphate <=> CMP + Phosphatidylglycerophosphate (R01801, EC 2.7.8.5). Catalysed by CDP-diacylglycerol---glycerol-3-phosphate 3-phosphatidyltransferase: TEF_05060.
* Phosphatidylglycerophosphate => Phosphatidylglycerol. Phosphatidylglycerophosphate + H2O <=> Phosphatidylglycerol + Orthophosphate (R02029, EC 3.1.3.27). Catalysed by phosphatidylglycerophosphatase A: TEF_09705.

This pathway is Glycerophospholipid metabolism - Rhizobiales bacterium NRL2.
KEGG pathway rbm00564
Class: Metabolism > Lipid metabolism
